UDP-alpha-D-glucuronate biosynthesis in Gossypium barbadense

Class: Nucleotide-sugar biosynthesis. Proteins placed by automatic annotation (unreviewed entries).

Sub-pathway: UDP-alpha-D-glucuronate from UDP-alpha-D-glucose
Step 1 of 1: UDP-glucose 6-dehydrogenase (EC 1.1.1.22). Genes: ES319_A12G171100v1 (A0A2P5W612), ES319_A13G089600v1 (A0A2P5WTV5), ES319_A03G115000v1 (A0A2P5Y0C8), ES319_D13G090600v1 (A0A5J5NJ40), ES319_D12G079700v1 (A0A5J5NVZ2), ES319_D12G183500v1 (A0A5J5P087), ES319_D12G257200v1 (A0A5J5P765), ES319_D11G079900v1 (A0A5J5P874), ES319_D07G077400v1 (A0A5J5QV74), ES319_D02G147800v1 (A0A5J5SD24), ES319_A12G079100v1 (A0A5J5T7X3), ES319_A11G079200v1 (A0A5J5TJS1), ES319_A07G077200v1 (A0A5J5V0N7)
  UDP-alpha-D-glucose + 2 NAD(+) + H2O = UDP-alpha-D-glucuronate + 2 NADH + 3 H(+) [RHEA:23596]
